Bacterial secretion system - Collimonas fungivorans
KEGG pathway cfu03070
Organism: Collimonas fungivorans (Prokaryotes > Bacteria > Betaproteobacteria > Collimonas)
Derived from the reference map by orthology, which does not show that the pathway is active here.
Class: Environmental Information Processing > Membrane transport

Genes
  tolC (CFU_0836): Type I secretion outer membrane protein, precursor [K12340]
  tolC2 (CFU_1831): Type I secretion outer membrane protein, TolC precursor [K12340]
  CFU_3474: type I secretion outer membrane protein, TolC family [K12340]
  CFU_2669: outer membrane efflux protein [K12340]
  CFU_2673: putative HlyD family secretion protein [K11003]
  hlyD (CFU_1830): Type I secretion membrane fusion protein, HlyD [K11003]
  hlyB (CFU_1828): putative ABC transporter [K11004]
  cyaB (CFU_2674): HlyB/MsbA family ABC transporter [K11004]
  hrcC (CFU_4331): HrcC [K03219]
  sctJ (CFU_4339): Type III secretion bridge between inner and outermembrane lipoprotein (YscJ,HrcJ,EscJ, PscJ) [K03222]
  hrcR (CFU_4346): Type III secretion inner membrane protein [K03226]
  hrcS (CFU_4347): hrp-conserved HrcS transmembrane protein [K03227]
  hrcT (CFU_4334): HrcT protein [K03228]
  hrcU (CFU_4342): Type III secretion inner membrane protein [K03229]
  hrcV (CFU_4343): Type III secretion inner membrane channel protein [K03230]
  hrcN (CFU_4336): HrcN [K03224; EC 7.4.2.8]
  hrcQ (CFU_4345): HrcQ [K03225]
  sctL (CFU_4337): Type III secretion inner membrane protein SctL [K03223]
  gspD (CFU_4050): General secretion pathway protein D [K02453]
  CFU_4047: putative general secretion pathway transmembrane protein [K02452]
  gspF (CFU_4048): General secretion pathway protein F [K02455]
  gspG (CFU_4058): General secretion pathway protein G [K02456]
  gspH (CFU_4057): General secretion pathway protein H [K02457]
  gspI (CFU_4056): General secretion pathway protein I [K02458]
  gspJ (CFU_4055): Type II secretory pathway component PulJ [K02459]
  gspK (CFU_4054): General secretion pathway protein K [K02460]
  gspL (CFU_4053): General secretion pathway protein L [K02461]
  gspM (CFU_4052): General secretion pathway protein M [K02462]
  gspE (CFU_4049): General secretion pathway protein E [K02454; EC 7.4.2.8]
  CFU_2565: putative secretion pathway ATPase [K02454; EC 7.4.2.8]
  secD (CFU_0766): Protein-export membrane protein [K03072]
  secF (CFU_0767): preprotein translocase, auxillary membrane component (General Secretory Pathway) [K03074]
  secE (CFU_0387): Preprotein translocase subunit SecE [K03073]
  CFU_1590: preprotein translocase IISP family, auxillary membrane component [K03075]
  secY (CFU_0421): Preprotein translocase secY subunit [K03076]
  yajC (CFU_0765): Preprotein translocase subunit [K03210]
  CFU_4448: OxaI/YidC membrane insertion protein [K03217]
  secA (CFU_3931): Protein export cytoplasm protein SecA ATPase RNA helicase [K03070; EC 7.4.2.8]
  ftsY (CFU_0582): Signal recognition particle receptor protein FtsY (alpha subunit) [K03110]
  secB (CFU_4061): Protein export cytoplasm chaperone protein [K03071]
  ffh (CFU_3887): Signal recognition particle, subunit Ffh SRP54 [K03106; EC 3.6.5.4]
  tatA (CFU_0524): Twin-arginine translocation protein TatA [K03116]
  tatB (CFU_0525): Twin-arginine translocation protein TatB [K03117]
  tatC (CFU_0526): Twin-arginine translocation protein TatC [K03118]
  CFU_0079: Rhs element Vgr protein [K11904]
  vrgS (CFU_0063): hypothetical protein [K11904]
  CFU_2806: putative Vgr-related protein [K11904]
  CFU_0024: Rhs element Vgr protein [K11904]
  CFU_1070: putative vgr related protein [K11904]
  CFU_4280: Rhs element Vgr protein [K11904]
  CFU_0538: Rhs element Vgr protein [K11904]
  CFU_0688: Hypothetical Protein [K11903]
  CFU_3217: hypothetical protein [K11903]
  CFU_0072: Putative cytoplasmic protein USSDB7A [K11903]
  CFU_0076: putative transmembrane protein [K11906]
  CFU_0058: putative transmembrane protein [K11891]
  CFU_0078: putative transmembrane protein [K11892]
  clpB (CFU_0068): ClpB protein [K11907]
